A KEGG organism pathway
Organism: Pseudemcibacter aquimaris (Prokaryotes > Bacteria > Alphaproteobacteria > Pseudemcibacter)
Genes are placed on KEGG's reference pathway by orthology. The organism may not use every step.

## Reactions
  5-Fluoromuconolactone => 2-Maleylacetate. 5-Fluoromuconolactone + H2O <=> 2-Maleylacetate + Hydrofluoric acid (R08120, EC 3.1.1.45). Catalysed by carboxymethylenebutenolidase: KW060_10200.
  4-Fluoromuconolactone => 2-Maleylacetate. 4-Fluoromuconolactone + H2O <=> 2-Maleylacetate + Hydrofluoric acid (R08121, EC 3.1.1.45). Catalysed by carboxymethylenebutenolidase: KW060_10200.

This pathway is Fluorobenzoate degradation - Pseudemcibacter aquimaris.
KEGG pathway paqi00364
Class: Metabolism > Xenobiotics biodegradation and metabolism
